XMP biosynthesis via de novo pathway in Pseudomonas agarici

Class: Purine metabolism. Proteins placed by automatic annotation (unreviewed entries).

Sub-pathway: XMP from IMP
Step 1 of 1: IMP dehydrogenase (EC 1.1.1.205). Genes: guaB (AWM79_17265, A0A0X1T4E7)
  IMP + NAD(+) + H2O = XMP + NADH + H(+) [RHEA:11708]
